Heme O biosynthesis in Saccharothrix tamanrassetensis

Class: Porphyrin-containing compound metabolism. Proteins placed by automatic annotation (unreviewed entries).

Sub-pathway: heme O from protoheme
Step 1 of 1: heme o synthase (EC 2.5.1.141). Genes: ctaB (FHS29_005671, A0A841CN34)
  heme b + (2E,6E)-farnesyl diphosphate + H2O = Fe(II)-heme o + diphosphate [RHEA:28070]
